Valine, leucine and isoleucine degradation - Desulfurococcus mucosus
KEGG pathway dmu00280
Organism: Desulfurococcus mucosus (Prokaryotes > Archaea > Thermoproteota > Desulfurococcus)
Derived from the reference map by orthology, which does not show that the pathway is active here.
Only part of this genome's gene assignments is listed here.
Class: Metabolism > Amino acid metabolism

Reactions:
Enzyme N6-(dihydrolipoyl)lysine => Enzyme N6-(lipoyl)lysine. Enzyme N6-(dihydrolipoyl)lysine + NAD+ <=> Enzyme N6-(lipoyl)lysine + NADH + H+ (R07618, EC 1.8.1.4). Catalysed by dihydrolipoyl dehydrogenase: Desmu_0677.
Propanoyl-CoA => (S)-Methylmalonyl-CoA. ATP + Propanoyl-CoA + HCO3- <=> ADP + Orthophosphate + (S)-Methylmalonyl-CoA (R01859, EC 6.4.1.3). Catalysed by biotin carboxyl carrier protein: Desmu_0387.
Acetyl-CoA <=> Acetoacetyl-CoA. 2 Acetyl-CoA <=> CoA + Acetoacetyl-CoA (R00238, EC 2.3.1.9). Catalysed by acetyl-CoA C-acetyltransferase: Desmu_0383.
Acetyl-CoA + Acetoacetyl-CoA => (S)-3-Hydroxy-3-methylglutaryl-CoA. (S)-3-Hydroxy-3-methylglutaryl-CoA + CoA <=> Acetyl-CoA + H2O + Acetoacetyl-CoA (R01978, EC 2.3.3.10). Catalysed by hydroxymethylglutaryl-CoA synthase: Desmu_0797.
(S)-3-Hydroxyisobutyrate <=> (S)-Methylmalonate semialdehyde. (S)-3-Hydroxyisobutyrate + NAD+ <=> (S)-Methylmalonate semialdehyde + NADH + H+ (R05066, EC 1.1.1.31). Catalysed by 3-hydroxyisobutyrate dehydrogenase: Desmu_0389.
